Organism: Vescimonas coprocola. Proteins placed by automatic annotation (unreviewed entries).

Sub-pathway: alpha-ribazole from 5,6-dimethylbenzimidazole
Step 1 of 2: nicotinate-nucleotide--dimethylbenzimidazole phosphoribosyltransferase (EC 2.4.2.21). Genes: cobT (MM50RIKEN_01440, A0A810Q4M2)
  5,6-dimethylbenzimidazole + nicotinate beta-D-ribonucleotide = alpha-ribazole 5'-phosphate + nicotinate + H(+) [RHEA:11196]

Pathway: alpha-ribazole biosynthesis (nucleoside biosynthesis) in Vescimonas coprocola.
